Prostaglandin biosynthesis in Micromonas commoda

Class: Lipid metabolism. Proteins placed by automatic annotation (unreviewed entries).

Member: prostaglandin-E synthase (EC 5.3.99.3). Genes: MICPUN_88190 (C1EGI2)
  prostaglandin H2 = prostaglandin E2 [RHEA:12893]
  prostaglandin H2 = (12S)-hydroxy-(5Z,8E,10E)-heptadecatrienoate + malonaldehyde [RHEA:48644]
